A KEGG organism pathway
Organism: Mauremys reevesii (Reeves's turtle) (Eukaryotes > Animals > Reptiles > Testudines)
Derived from the reference map by orthology, which does not show that the pathway is active here.

[Reaction sequence 1 (genes listed for only part of it)]
(1) 4-Hydroxybenzoate + all-trans-Polyprenyl diphosphate => 4-Hydroxy-3-polyprenylbenzoate. all-trans-Polyprenyl diphosphate + 4-Hydroxybenzoate <=> 4-Hydroxy-3-polyprenylbenzoate + Diphosphate (R05000, EC 2.5.1.39). Catalysed by 4-hydroxybenzoate polyprenyltransferase: COQ2 (120406784).
(2) 4-Hydroxy-3-polyprenylbenzoate => 3,4-Dihydroxy-5-polyprenylbenzoate. 4-Hydroxy-3-polyprenylbenzoate + 2 Reduced [2Fe-2S] ferredoxin + Oxygen + 2 H+ <=> 3,4-Dihydroxy-5-polyprenylbenzoate + 2 Oxidized [2Fe-2S] ferredoxin + H2O (R08770, EC 1.14.15.45). Catalysed by 4-hydroxy-3-polyprenylbenzoate 5-hydroxylase / 2-methoxy-6-polyprenylphenol 4-hydroxylase: COQ6 (120403091).
(3) 3,4-Dihydroxy-5-polyprenylbenzoate => 3-Methoxy-4-hydroxy-5-polyprenylbenzoate. 3,4-Dihydroxy-5-polyprenylbenzoate + S-Adenosyl-L-methionine <=> 3-Methoxy-4-hydroxy-5-polyprenylbenzoate + S-Adenosyl-L-homocysteine (R08771, EC 2.1.1.114). Catalysed by polyprenyldihydroxybenzoate methyltransferase / 3-demethylubiquinol 3-O-methyltransferase: COQ3 (120401866).
(4) 3-Methoxy-4-hydroxy-5-polyprenylbenzoate => 2-Polyprenyl-6-methoxyphenol. 3-Methoxy-4-hydroxy-5-polyprenylbenzoate <=> 2-Polyprenyl-6-methoxyphenol + CO2 (R08772, EC 4.1.1.130). Catalysed by 4-hydroxy-3-methoxy-5-polyprenylbenzoate decarboxylase: COQ4 (120386875).
(5) 2-Polyprenyl-6-methoxyphenol => 2-Methoxy-6-all-trans-polyprenyl-1,4-benzoquinol. 2-Polyprenyl-6-methoxyphenol + 2 Reduced [2Fe-2S] ferredoxin + Oxygen + 2 H+ <=> 2-Methoxy-6-all-trans-polyprenyl-1,4-benzoquinol + 2 Oxidized [2Fe-2S] ferredoxin + H2O (R13426, EC 1.14.15.46). Catalysed by 4-hydroxy-3-polyprenylbenzoate 5-hydroxylase / 2-methoxy-6-polyprenylphenol 4-hydroxylase: COQ6.
(6) 2-Methoxy-6-all-trans-polyprenyl-1,4-benzoquinol => 5-Methoxy-2-methyl-3-(all-trans-polyprenyl)benzene-1,4-diol. S-Adenosyl-L-methionine + 2-Methoxy-6-all-trans-polyprenyl-1,4-benzoquinol <=> S-Adenosyl-L-homocysteine + 5-Methoxy-2-methyl-3-(all-trans-polyprenyl)benzene-1,4-diol (R09737, EC 2.1.1.201). Catalysed by 2-methoxy-6-polyprenyl-1,4-benzoquinol methylase: COQ5 (120385953).
(7) 5-Methoxy-2-methyl-3-(all-trans-polyprenyl)benzene-1,4-diol <=> 2-Polyprenyl-3-methyl-6-methoxy-1,4-benzoquinone. Reaction R13456. No gene is listed for this step.
(8) 2-Polyprenyl-3-methyl-6-methoxy-1,4-benzoquinone => 2-Polyprenyl-3-methyl-5-hydroxy-6-methoxy-1,4-benzoquinone. 2-Polyprenyl-3-methyl-6-methoxy-1,4-benzoquinone + NADH + Oxygen <=> 2-Polyprenyl-3-methyl-5-hydroxy-6-methoxy-1,4-benzoquinone + NAD+ + H2O (R13408, EC 1.14.13.253). Catalysed by 3-demethoxyubiquinone 3-hydroxylase (NADH): COQ7 (120373977).
(9) 2-Polyprenyl-3-methyl-5-hydroxy-6-methoxy-1,4-benzoquinone <=> Ubiquinone. 2-Polyprenyl-3-methyl-5-hydroxy-6-methoxy-1,4-benzoquinone + S-Adenosyl-L-methionine <=> Ubiquinone + S-Adenosyl-L-homocysteine (R08781, EC 2.1.1.64). Catalysed by polyprenyldihydroxybenzoate methyltransferase / 3-demethylubiquinol 3-O-methyltransferase: COQ3.

[Further reactions]
5-Methoxy-2-methyl-3-(all-trans-polyprenyl)benzene-1,4-diol => 3-Demethylubiquinol. 5-Methoxy-2-methyl-3-(all-trans-polyprenyl)benzene-1,4-diol + Reduced acceptor + Oxygen <=> 3-Demethylubiquinol + Acceptor + H2O (R12067, EC 1.14.99.60). Catalysed by 3-demethoxyubiquinol 3-hydroxylase: COQ7.
Phylloquinol => Vitamin K1 epoxide. Gla protein + Vitamin K1 epoxide + H2O <=> Gla protein precursor + Phylloquinol + CO2 + Oxygen (R05144, EC 4.1.1.90). Catalysed by vitamin K-dependent gamma-carboxylase: GGCX (120398325).
Vitamin K1 epoxide => Phylloquinone. Phylloquinone + Oxidized dithiothreitol + H2O <=> Vitamin K1 epoxide + Dithiothreitol (R03511, EC 1.17.4.4). Catalysed by vitamin-K-epoxide reductase (warfarin-sensitive): VKORC1L1 (120387374), 120403351, 120403473.
Phylloquinone => Phylloquinol. Phylloquinone + NADH + H+ <=> Phylloquinol + NAD+ (R03816, EC 1.6.5.2). Catalysed by NAD(P)H dehydrogenase (quinone): NQO1 (120384862).
Links 2-Polyprenyl-3-methyl-6-methoxy-1,4-benzoquinone and 2-Polyprenyl-3-methyl-5-hydroxy-6-methoxy-1,4-benzoquinone. 2-Polyprenyl-3-methyl-6-methoxy-1,4-benzoquinone + Reduced acceptor + Oxygen <=> 2-Polyprenyl-3-methyl-5-hydroxy-6-methoxy-1,4-benzoquinone + Acceptor + H2O (R08775, EC 1.14.13.-). Catalysed by 3-demethoxyubiquinol 3-hydroxylase: COQ7.
Menaquinol => 2,3-Epoxymenaquinone. 2,3-Epoxymenaquinone + Gla protein + H2O <=> Menaquinol + Gla protein precursor + CO2 + Oxygen (R09991, EC 4.1.1.90). Catalysed by vitamin K-dependent gamma-carboxylase: GGCX.
2,3-Epoxymenaquinone => Menaquinone. 2,3-Epoxymenaquinone + Dithiothreitol <=> Menaquinone + Oxidized dithiothreitol + H2O (R09992, EC 1.17.4.4). Catalysed by vitamin-K-epoxide reductase (warfarin-sensitive): VKORC1L1, 120403351, 120403473.
Menaquinone => Menaquinol. Menaquinone + H+ + NADH <=> Menaquinol + NAD+ (R02964, EC 1.6.5.2). Catalysed by NAD(P)H dehydrogenase (quinone): NQO1.
L-Tyrosine => 3-(4-Hydroxyphenyl)pyruvate. L-Tyrosine + 2-Oxoglutarate <=> 3-(4-Hydroxyphenyl)pyruvate + L-Glutamate (R00734, EC 2.6.1.5). Catalysed by tyrosine aminotransferase: TAT (120384266).
3-(4-Hydroxyphenyl)pyruvate => Homogentisate. 3-(4-Hydroxyphenyl)pyruvate + Oxygen <=> Homogentisate + CO2 (R02521, EC 1.13.11.27). Catalysed by 4-hydroxyphenylpyruvate dioxygenase: HPD (120386472).
2-Hexaprenyl-3-methyl-5-hydroxy-6-methoxy-1,4-benzoquinone => Ubiquinone. 2-Hexaprenyl-3-methyl-5-hydroxy-6-methoxy-1,4-benzoquinone + S-Adenosyl-L-methionine <=> Ubiquinone-6 + S-Adenosyl-L-homocysteine (R02175, EC 2.1.1.64). Catalysed by polyprenyldihydroxybenzoate methyltransferase / 3-demethylubiquinol 3-O-methyltransferase: COQ3.
S-Adenosyl-L-methionine + 3-Demethylubiquinone-9 <=> S-Adenosyl-L-homocysteine + Ubiquinone-9 (R07235, EC 2.1.1.64). Catalysed by polyprenyldihydroxybenzoate methyltransferase / 3-demethylubiquinol 3-O-methyltransferase: COQ3.
2-Polyprenyl-6-methoxyphenol + Oxygen <=> 2-Polyprenyl-6-methoxy-1,4-benzoquinone + H2O (R08773, EC 1.14.13.-). Catalysed by 4-hydroxy-3-polyprenylbenzoate 5-hydroxylase / 2-methoxy-6-polyprenylphenol 4-hydroxylase: COQ6.
2-Polyprenyl-6-methoxy-1,4-benzoquinone + S-Adenosyl-L-methionine <=> 2-Polyprenyl-3-methyl-6-methoxy-1,4-benzoquinone + S-Adenosyl-L-homocysteine (R08774). Catalysed by 2-methoxy-6-polyprenyl-1,4-benzoquinol methylase: COQ5.

The pathway described above: Ubiquinone and other terpenoid-quinone biosynthesis - Mauremys reevesii (Reeves's turtle)
KEGG pathway mrv00130
Class: Metabolism > Metabolism of cofactors and vitamins

[Modules complete in this genome]
Ubiquinone biosynthesis, eukaryotes, 4-hydroxybenzoate + polyprenyl-PP => ubiquinone (M00128)
